Organism: Prosthecobacter dejongeii. Proteins placed by automatic annotation (unreviewed entries).

Sub-pathway: IMP from 5-formamido-1-(5-phospho-D-ribosyl)imidazole-4-carboxamide
Step 1 of 1: IMP cyclohydrolase (EC 3.5.4.10); phosphoribosylaminoimidazolecarboxamide formyltransferase (EC 2.1.2.3). Genes: purH (HNQ64_004677, A0A7W7YQC1)
  IMP + H2O = 5-formamido-1-(5-phospho-D-ribosyl)imidazole-4-carboxamide [RHEA:18445]
  (6R)-10-formyltetrahydrofolate + 5-amino-1-(5-phospho-beta-D-ribosyl)imidazole-4-carboxamide = 5-formamido-1-(5-phospho-D-ribosyl)imidazole-4-carboxamide + (6S)-5,6,7,8-tetrahydrofolate [RHEA:22192]

Sub-pathway: N(1)-(5-phospho-D-ribosyl)glycinamide from 5-phospho-alpha-D-ribose 1-diphosphate
Step 2 of 2: phosphoribosylamine--glycine ligase (EC 6.3.4.13). Genes: purD (HNQ64_004153, A0A7W8DS10)
  5-phospho-beta-D-ribosylamine + glycine + ATP = N(1)-(5-phospho-beta-D-ribosyl)glycinamide + ADP + phosphate + H(+) [RHEA:17453]

Sub-pathway: N(2)-formyl-N(1)-(5-phospho-D-ribosyl)glycinamide from N(1)-(5-phospho-D-ribosyl)glycinamide (10-formyl THF route)
Step 1 of 1: phosphoribosylglycinamide formyltransferase 1 (EC 2.1.2.2). Genes: purN (HNQ64_003700, A0A7W7YNH2)
  N(1)-(5-phospho-beta-D-ribosyl)glycinamide + (6R)-10-formyltetrahydrofolate = N(2)-formyl-N(1)-(5-phospho-beta-D-ribosyl)glycinamide + (6S)-5,6,7,8-tetrahydrofolate + H(+) [RHEA:15053]

Sub-pathway: N(2)-formyl-N(1)-(5-phospho-D-ribosyl)glycinamide from N(1)-(5-phospho-D-ribosyl)glycinamide (formate route)
Step 1 of 1: phosphoribosylglycinamide formyltransferase 2 (EC 6.3.1.21). Genes: purT (HNQ64_003828, A0A7W7YNR5)
  N(1)-(5-phospho-beta-D-ribosyl)glycinamide + formate + ATP = N(2)-formyl-N(1)-(5-phospho-beta-D-ribosyl)glycinamide + ADP + phosphate + H(+) [RHEA:24829]

Sub-pathway: 5-amino-1-(5-phospho-D-ribosyl)imidazole from N(2)-formyl-N(1)-(5-phospho-D-ribosyl)glycinamide
Step 1 of 2: phosphoribosylformylglycinamidine synthase (EC 6.3.5.3). Genes: purL (HNQ64_003017, A0A7W7YMH1)
  N(2)-formyl-N(1)-(5-phospho-beta-D-ribosyl)glycinamide + L-glutamine + ATP + H2O = 2-formamido-N(1)-(5-O-phospho-beta-D-ribosyl)acetamidine + L-glutamate + ADP + phosphate + H(+) [RHEA:17129]
Step 2 of 2: phosphoribosylformylglycinamidine cyclo-ligase (EC 6.3.3.1). Genes: HNQ64_003025 (A0A7W7YMM7)
  2-formamido-N(1)-(5-O-phospho-beta-D-ribosyl)acetamidine + ATP = 5-amino-1-(5-phospho-beta-D-ribosyl)imidazole + ADP + phosphate + H(+) [RHEA:23032]

Sub-pathway: 5-amino-1-(5-phospho-D-ribosyl)imidazole-4-carboxylate from 5-amino-1-(5-phospho-D-ribosyl)imidazole (N5-CAIR route)
Step 1 of 2: 5-(carboxyamino)imidazole ribonucleotide synthase (EC 6.3.4.18). Genes: purK (HNQ64_004765, A0A7W7YQG9)
  5-amino-1-(5-phospho-beta-D-ribosyl)imidazole + hydrogencarbonate + ATP = 5-carboxyamino-1-(5-phospho-D-ribosyl)imidazole + ADP + phosphate + 2 H(+) [RHEA:19317]
Step 2 of 2: 5-(carboxyamino)imidazole ribonucleotide mutase (EC 5.4.99.18). Genes: purE (HNQ64_004764, A0A7W7YQG0)
  5-carboxyamino-1-(5-phospho-D-ribosyl)imidazole + H(+) = 5-amino-1-(5-phospho-D-ribosyl)imidazole-4-carboxylate [RHEA:13193]

Sub-pathway: 5-amino-1-(5-phospho-D-ribosyl)imidazole-4-carboxamide from 5-amino-1-(5-phospho-D-ribosyl)imidazole-4-carboxylate
Step 1 of 2: phosphoribosylaminoimidazolesuccinocarboxamide synthase (EC 6.3.2.6). Genes: HNQ64_004807 (A0A7W8DT52)
  5-amino-1-(5-phospho-D-ribosyl)imidazole-4-carboxylate + L-aspartate + ATP = (2S)-2-[5-amino-1-(5-phospho-beta-D-ribosyl)imidazole-4-carboxamido]succinate + ADP + phosphate + 2 H(+) [RHEA:22628]
Step 2 of 2: adenylosuccinate lyase (EC 4.3.2.2). Genes: HNQ64_003610 (A0A7W7YNB4)
  N(6)-(1,2-dicarboxyethyl)-AMP = fumarate + AMP [RHEA:16853]
  (2S)-2-[5-amino-1-(5-phospho-beta-D-ribosyl)imidazole-4-carboxamido]succinate = 5-amino-1-(5-phospho-beta-D-ribosyl)imidazole-4-carboxamide + fumarate [RHEA:23920]

Sub-pathway: formate from 10-formyl-5,6,7,8-tetrahydrofolate
Step 1 of 1: formyltetrahydrofolate deformylase (EC 3.5.1.10). Genes: purU (HNQ64_004175, A0A7W7YPP5)
  (6R)-10-formyltetrahydrofolate + H2O = (6S)-5,6,7,8-tetrahydrofolate + formate + H(+) [RHEA:19833]

Pathway: IMP biosynthesis via de novo pathway (purine metabolism) in Prosthecobacter dejongeii.
